Momilactone biosynthesis

Organism: Chenopodium quinoa
Source: Plant Reactome R-CQI-1119308; GO: diterpene phytoalexin biosynthetic process (GO:0051502)

Inferred computationally, by protein orthology, from the curated rice pathway; names of forms and residue numbers follow that pathway's proteins.

Parent pathway: Secondary metabolism

Steps (the source gives no order):

(1) syn-copalyl diphosphate->9beta-pimara-7,15-diene
Reaction: syn-copalyl diphosphate => 9beta-pimara-7,15-diene
Location: plastid stroma
Catalyst: Homologues of ent-sandaracopimaradiene synthase (LOC_OS12G30824.1)
Where:
  syn-copalyl diphosphate = 5alpha,9beta,10alpha-labda-8(20),13-dien-15-yl diphosphate
  Homologues of ent-sandaracopimaradiene synthase (LOC_OS12G30824.1) = any of LOC110682252, LOC110723333

(2) 3beta-Hydroxy-9beta-pimara-7,15-diene-19,6beta-olide->momilactone A
Reaction: 3beta-Hydroxy-9beta-pimara-7,15-diene-19,6beta-olide => momilactone A
Location: plastid stroma
Catalyst: LOC110725789

Members (3): LOC110682252, LOC110723333, LOC110725789